One subsystem of EMBL GEMs Caulobacter henricii CB4, a genome-scale metabolic model of Caulobacter henricii CB4: 3 reactions and 5 genes.
The model file names no subsystems; reactions are grouped by the subsystem or pathway that their identifiers have in BiGG, VMH, KEGG or MetaCyc, so a group may be only a fragment of its pathway.

1. Pyruvate carboxylase, EC 6.4.1.1
   ATP + Bicarbonate + Pyruvate -> ADP + H+ + Oxaloacetate + Phosphate  (cytosol)
   Genes: WP_062149344.1

2. Pyruvate dehydrogenase (dihydrolipoamide dehydrogenase) reversible, EC 1.8.1.4
   NAD+ + Dihydrolipoamide -> H+ + NADH + Lipoamide  (cytosol)
   Genes: WP_062146479.1 or WP_062149711.1 or WP_062151109.1

3. Oxoglutarate dehydrogenase (lipoamide), EC 1.2.4.2
   2-Oxoglutarate + H+ + Lipoamide <-> CO2 + S Succinyldihydrolipoamide  (cytosol)
   Genes: WP_062149729.1

Genes: WP_062149729.1, WP_062149344.1, WP_062146479.1, WP_062149711.1, WP_062151109.1

Subsystem: TCA cycle